MapMan bin: Cellular respiration > oxidative phosphorylation > cytochrome c oxidase complex > core components
Species: Lonicera japonica
Database: MapMan bin assignment (PLAZA 5.0)
Identifier: 2.4.5.1
Parent bin: Cellular respiration > oxidative phosphorylation > cytochrome c oxidase complex
Child terms with annotated genes: Cellular respiration > oxidative phosphorylation > cytochrome c oxidase complex > core components > component COX3 (2); Cellular respiration > oxidative phosphorylation > cytochrome c oxidase complex > core components > component COX5b (2)

Cellular respiration > oxidative phosphorylation > cytochrome c oxidase complex > core components > component COX3 (2):
Lj2P1225T95 Lj2P1227T94

Cellular respiration > oxidative phosphorylation > cytochrome c oxidase complex > core components > component COX5b (2):
Lj5A68T63 Lj7A718T63
